Organism: Paraconexibacter antarcticus 02-257, genome GCF_024220175.1 (Actinomycetota); 5 of 37 orthologous groups of one pathway present.

- MltE, Lytic murein transglycosylase or regulatory protein (may contain LysM/invasin domain), includes type III secretion system proteins IagB/IpgF/YsaH (COG0741): NBH00_RS00300 (WP_254571365.1, 226 aa), NBH00_RS00645 (WP_254571431.1, 527 aa), NBH00_RS05150 (WP_254572276.1, 392 aa), NBH00_RS13930 (WP_254569199.1, 229 aa), NBH00_RS15325 (WP_254569463.1, 309 aa)
- SctL, Flagellar biosynthesis/Type III secretion system stator protein FliH/YscL/OrgB/HrpE, SctL family (COG1317): NBH00_RS00275 (WP_254571360.1, 238 aa)
- SctN, Flagellar biosynthesis/Type III secretion system ATPase FliI/YscN/InvC/EscN, SctN family (COG1157): NBH00_RS00280 (WP_254571361.1, 486 aa)
- SctQ, Flagellar biosynthesis/Type III secretion system protein FliN/YscQ/SpaO/HrcQ, SctQ family (COG1886): NBH00_RS00365 (WP_254571377.1, 298 aa), NBH00_RS00395 (WP_254571382.1, 118 aa)
- YlqH, Type III secretion system substrate exporter, FlhB-like (COG2257): NBH00_RS00185 (WP_254571343.1, 104 aa)
Not found in this genome: FlgN (COG3418), LcrH (COG6021), LcrQ (COG6030), SctA (COG6009), SctB (COG6010), SctD (COG6011), SctE (COG5613), SctF (COG6012), SctG (COG3126), SctI (COG6013), SctJ (COG4669), SctK (COG6014), SctO (COG6015), SctP (COG6016), SctR (COG4790), SctS (COG4794), SctT (COG4791), SctU (COG4792), SctV (COG4789), SctW (COG6017), SycN (COG6023), TyeA (COG6024), YopE (COG6025), YopH (COG5599), YopM (COG4886), YopP (COG6026), YopR (COG6028), YopT (COG6029), YscB (COG6020), YscE (COG6019), YscG (COG6018), YscX (COG6022)

Pathway or system: Type III secretion system.
